Organism: Sporolactobacillus inulinus CASD. Proteins placed by automatic annotation (unreviewed entries).

Sub-pathway: AMP from ADP
Step 1 of 1: adenylate kinase (EC 2.7.4.3). Genes: adk (SINU_03435, A0A0U1QR67)
  AMP + ATP = 2 ADP [RHEA:12973]

Sub-pathway: AMP from adenine
Step 1 of 1: adenine phosphoribosyltransferase (EC 2.4.2.7). Genes: apt (SINU_07370, A0A0U1QP48)
  AMP + diphosphate = 5-phospho-alpha-D-ribose 1-diphosphate + adenine [RHEA:16609]

Pathway: AMP biosynthesis via salvage pathway (purine metabolism) in Sporolactobacillus inulinus CASD.
